# Glycerolipid metabolism - Microbacterium lushaniae
KEGG pathway mlz00561
Organism: Microbacterium lushaniae (Prokaryotes > Bacteria > Actinomycetota > Microbacterium)
Genes are placed on KEGG's reference pathway by orthology. The organism may not use every step.
Class: Metabolism > Lipid metabolism

Reactions
* 1-Acyl-sn-glycerol 3-phosphate => Phosphatidate. Phosphatidate + CoA <=> 1-Acyl-sn-glycerol 3-phosphate + Acyl-CoA (R02241, EC 2.3.1.51). Catalysed by 1-acyl-sn-glycerol-3-phosphate acyltransferase: F6J85_05545, F6J85_06655.
* sn-Glycerol 3-phosphate => Glycerol. sn-Glycerol 3-phosphate + H2O <=> Glycerol + Orthophosphate (R00841, EC 3.1.3.21). Catalysed by glycerol-1-phosphatase: F6J85_06120.
* Glycerol => sn-Glycerol 3-phosphate. ATP + Glycerol <=> ADP + sn-Glycerol 3-phosphate (R00847, EC 2.7.1.30). Catalysed by glycerol kinase: glpK (F6J85_05510).
* Digalactosyl-diacylglycerol => 1,2-Diacyl-3-beta-D-galactosyl-sn-glycerol. Digalactosyl-diacylglycerol + H2O <=> 1,2-Diacyl-3-beta-D-galactosyl-sn-glycerol + D-Galactose (R04470, EC 3.2.1.22). Catalysed by alpha-galactosidase: F6J85_06280, F6J85_12395.
* 1,2-Diacyl-sn-glycerol => 1,2-Diacyl-3-alpha-D-glucosyl-sn-glycerol. UDP-glucose + 1,2-Diacyl-sn-glycerol <=> UDP + 1,2-Diacyl-3-alpha-D-glucosyl-sn-glycerol (R10850, EC 2.4.1.337). Catalysed by 1,2-diacylglycerol 3-alpha-glucosyltransferase: F6J85_16970.
* Glycerone => Glycerone phosphate. Phosphoenolpyruvate + Glycerone <=> Pyruvate + Glycerone phosphate (R01012, EC 2.7.1.121). Catalysed by phosphoenolpyruvate---glycerone phosphotransferase subunit DhaK: dhaK (F6J85_05540), dhaK (F6J85_16520); phosphoenolpyruvate---glycerone phosphotransferase subunit DhaL: dhaL (F6J85_05535), dhaL (F6J85_16525); phosphoenolpyruvate---glycerone phosphotransferase subunit DhaM: F6J85_05530.
* D-Glyceraldehyde <=> D-Glycerate. D-Glyceraldehyde + NAD+ + H2O <=> D-Glycerate + NADH + H+ (R01752, EC 1.2.1.3). Catalysed by aldehyde dehydrogenase (NAD+): F6J85_16440.
* D-Glycerate => 2-Phospho-D-glycerate. D-Glycerate + ATP <=> 2-Phospho-D-glycerate + ADP (R08572, EC 2.7.1.165). Catalysed by glycerate 2-kinase: F6J85_15450.

Compounds on the reference map, across all species
UDP-glucose; Acyl-CoA; sn-Glycerol 3-phosphate; D-Glucose 1-phosphate; Glycerone phosphate; Glycerol; Fatty acid; Acyl-[acyl-carrier protein]; Glycerone; 3-Phospho-D-glycerate; D-Glycerate; Phosphatidate; Triacylglycerol; D-Glyceraldehyde; 2-Phospho-D-glycerate; 1,2-Diacyl-sn-glycerol; 1-Acyl-sn-glycerol 3-phosphate; 3-Hydroxypropanal; 1-Acylglycerol; Acyl phosphate; Propane-1,3-diol; 1,2-Diacyl-3-beta-D-galactosyl-sn-glycerol; 3-D-Glucosyl-1,2-diacylglycerol; 2-Acyl-3-O-(beta-D-galactosyl)-sn-glycerol; 1,2-Diacyl-3-[3-(alpha-D-N-acetylneuraminyl)-beta-D-galactosyl]-sn-glycerol; 3-beta-D-Galactosyl-sn-glycerol; Digalactosyl-diacylglycerol; Acyl1-monogalactosyl-diacylglycerol; Diglucosyldiacylglycerol; Glycerophosphoglycoglycerolipid; Lipoteichoic acid; 1,2-Diacyl-3-alpha-D-glucosyl-sn-glycerol; alpha-Kojibiosyldiacylglycerol; UDP-6-sulfoquinovose; Sulfoquinovosyldiacylglycerol; Glycerophosphoglycoglycerolipid; Lipoteichoic acid; 1,2-Diacyl-3-O-[beta-D-galactosyl-(1->6)-beta-D-galactosyl]-sn-glycerol

Related pathways
* Glycolysis / Gluconeogenesis; Fatty acid degradation; Glycerophospholipid metabolism
